# DNA damage response > base excision repair (BER) > DNA ligase (LIG1)

Organism: Triticum dicoccoides
Source: MapMan bin assignment (PLAZA 5.0)

Genes assigned to this bin (2):
- TRIDC1AG026200
- TRIDC1BG030750

Identifier: 14.5.5
Parent bin: DNA damage response > base excision repair (BER)
